One subsystem of EMBL GEMs Flavihumibacter solisilvae 3 3, a genome-scale metabolic model of Flavihumibacter solisilvae 3 3: 4 reactions and 3 genes.
The model file names no subsystems; reactions are grouped by the subsystem or pathway that their identifiers have in BiGG, VMH, KEGG or MetaCyc, so a group may be only a fragment of its pathway.

1. L-alanine dehydrogenase, EC 1.4.1.1
   L-Alanine + H2O + NAD+ -> H+ + NADH + Ammonium + Pyruvate  (cytosol)
   Genes: WP_039143588.1

2. PUTA3, EC 1.2.1.88
   L-Glutamate 5-semialdehyde + H2O + NAD+ -> L-Glutamate + 2 H+ + NADH  (cytosol)
   Genes: WP_039142422.1

3. Ornithine transacetylase, EC 2.3.1.35
   N2-Acetyl-L-ornithine + L-Glutamate <-> N-Acetyl-L-glutamate + Ornithine  (cytosol)
   Genes: WP_039144386.1

4. Phosphoserine:homoserine phosphotransferase
   L-Homoserine + O-Phospho-L-serine -> O-Phospho-L-homoserine + L-Serine  (cytosol)

Genes: WP_039143588.1, WP_039144386.1, WP_039142422.1

Subsystem: Amino Acid Metabolism